One subsystem of AGORA2 Eubacterium limosum DSM 20543, a genome-scale metabolic model of Eubacterium limosum DSM 20543, version 2.01: 10 reactions and 13 genes.

reaction | equation | compartment | EC | gene rule | PMID
acetolactate decarboxylase | (S)-2-Acetolactate + H+ → (R)-Acetoin + CO2 | cytosol | 4.1.1.5 | B2M23_RS08125 | -
acetoin dehydrogenase complex | (R)-Acetoin + CoA + NAD+ ⇌ Acetaldehyde + Acetyl-CoA + H+ + NADH | cytosol | 2.3.1.190 | B2M23_RS13170 and lpdA and unknown gene and B2M23_RS13175 | -
Acetyl-CoA:acetoacetyl-CoA transferase, reversible | Acetoacetyl-CoA + Acetate ⇌ Acetoacetate + Acetyl-CoA | cytosol | 2.8.3.8 | B2M23_RS07575 and unknown gene | -
acetyl-CoA: 4-hydroxybutanoate CoA transferase | 4-Hydroxybutanoate + Acetyl-CoA ⇌ 4-Hydroxybutyryl-CoA + Acetate | cytosol | 2.8.3.- | B2M23_RS09110 | -
Butyryl-CoA:acetate CoA-transferase | Acetate + Butanoyl-CoA → Acetyl-CoA + Butyrate | cytosol | 2.8.3.8 | - | -
acyl-CoA dehydrogenase (butanoyl-CoA) | crotonoyl-CoA(4-) + H+ + NADH → Butanoyl-CoA + NAD+ | cytosol | - | B2M23_RS07580 or B2M23_RS01175 or B2M23_RS14810 or B2M23_RS04575 | -
Conversion of crotonoyl-CoA to butyryl-CoA by Bcd-Etf complex | crotonoyl-CoA(4-) + Oxidized ferredoxin + 2 H+ + 2 NADH ⇌ Butanoyl-CoA + Reduced ferredoxin + 2 NAD+ | cytosol | - | - | -
Phosphate butyryltransferase (EC 2.3.1.19) | Butanoyl-CoA + phosphate ⇌ Butanoyl phosphate + CoA | cytosol | 2.3.1.19 | B2M23_RS11845 or B2M23_RS06800 | -
acetoacetyl-CoA reductase reversible | Acetoacetyl-CoA + H+ + NADPH → (S)-3-hydroxybutanoyl-CoA(4-) + NADP+ | cytosol | - | B2M23_RS01180 | -
(S)-3-Hydroxybutanoyl-coa[c] 3-epimerase | (S)-3-hydroxybutanoyl-CoA(4-) ⇌ (R)-3-hydroxybutanoyl-CoA(4-) | cytosol | 5.1.2.3 | - | -

Genes: B2M23_RS07575, B2M23_RS09110, B2M23_RS08125, B2M23_RS07580, B2M23_RS01175, B2M23_RS14810, B2M23_RS04575, B2M23_RS13170, lpdA, B2M23_RS13175, B2M23_RS11845, B2M23_RS06800, B2M23_RS01180

Subsystem: Butanoate metabolism